C5-Branched dibasic acid metabolism - Cyanobacterium endosymbiont of Rhopalodia gibberula
KEGG pathway cer00660
Organism: Cyanobacterium endosymbiont of Rhopalodia gibberula (Prokaryotes > Bacteria > Cyanobacteriota > unclassified Cyanobacteria)
Derived from the reference map by orthology, which does not show that the pathway is active here.
Class: Metabolism > Carbohydrate metabolism

## Isoleucine biosynthesis, pyruvate => 2-oxobutanoate (module M00535, partly present)
(1) Pyruvate => (R)-2-Methylmalate. Reaction R07399. No gene is listed for this step.
(2) (R)-2-Methylmalate <=> 2-Methylmaleate. (R)-2-Methylmalate <=> 2-Methylmaleate + H2O (R03896, EC 4.2.1.35). Catalysed by 3-isopropylmalate/(R)-2-methylmalate dehydratase large subunit: leuC (RGRSB_1754); 3-isopropylmalate/(R)-2-methylmalate dehydratase small subunit: leuD (RGRSB_0737).
(3) 2-Methylmaleate <=> D-erythro-3-Methylmalate. 2-Methylmaleate + H2O <=> D-erythro-3-Methylmalate (R03898, EC 4.2.1.35). Catalysed by 3-isopropylmalate/(R)-2-methylmalate dehydratase large subunit: leuC; 3-isopropylmalate/(R)-2-methylmalate dehydratase small subunit: leuD.
(4) D-erythro-3-Methylmalate <=> 2-Oxobutanoate. 2-Oxobutanoate + CO2 + NADH + H+ <=> D-erythro-3-Methylmalate + NAD+ (R00994, EC 1.1.1.85). Catalysed by 3-isopropylmalate dehydrogenase: leuB (RGRSB_0114).

## Further reactions
Pyruvate => (S)-2-Acetolactate. (S)-2-Acetolactate + CO2 <=> 2 Pyruvate (R00226, EC 2.2.1.6). Catalysed by acetolactate synthase I/II/III large subunit: ilvG (RGRSB_0723), RGRSB_0213; acetolactate synthase I/III small subunit: ilvH (RGRSB_0540).
Itaconate <=> Itaconyl-CoA. ATP + Itaconate + CoA <=> ADP + Orthophosphate + Itaconyl-CoA (R02404, EC 6.2.1.5). Catalysed by succinyl-CoA synthetase alpha subunit: sucD (RGRSB_0322); succinyl-CoA synthetase beta subunit: sucC (RGRSB_0323).
